A KEGG organism pathway
Organism: Marinobacterium sediminicola (Prokaryotes > Bacteria > other Gammaproteobacteria > Marinobacterium)
The steps and any description are KEGG's general ones. This genome's genes are matched to them by orthology.

Genes
- LN244_04780: glucose 1-dehydrogenase [K00076; EC 1.1.1.159]

This pathway is Secondary bile acid biosynthesis - Marinobacterium sediminicola.
KEGG pathway msec00121
Class: Metabolism > Lipid metabolism

The secondary bile acids are derived from the primary bile acids by the enzymatic action of intestinal bacteria through the process of deconjugation and dehydroxylation. The secondary bile acids in humans include deoxycholic acid and lithocholic acid, formed from the 7alpha-dehydroxylation of cholic acid and chenodeoxycholic acid, respectively.
